Organism: Orientia chuto str. Dubai. Proteins placed by automatic annotation (unreviewed entries).

Member: 4-hydroxybenzoate polyprenyltransferase (EC 2.5.1.39). Genes: ubiA (OCHUTO_0454, A0A0F3MLT8)
  all-trans-octaprenyl diphosphate + 4-hydroxybenzoate = 4-hydroxy-3-(all-trans-octaprenyl)benzoate + diphosphate [RHEA:27782]
Member: 3-demethylubiquinol 3-O-methyltransferase (EC 2.1.1.64); 2-polyprenyl-6-hydroxyphenol methylase (EC 2.1.1.222). Genes: ubiG (OCHUTO_0221, A0A0F3MNR4)
  a 3-demethylubiquinol + S-adenosyl-L-methionine = a ubiquinol + S-adenosyl-L-homocysteine + H(+) [RHEA:44380]
  a 3-(all-trans-polyprenyl)benzene-1,2-diol + S-adenosyl-L-methionine = a 2-methoxy-6-(all-trans-polyprenyl)phenol + S-adenosyl-L-homocysteine + H(+) [RHEA:31411]
Other members. Genes: ubiB (OCHUTO_0690, A0A0F3MJD5)

Pathway: ubiquinone biosynthesis (cofactor biosynthesis) in Orientia chuto str. Dubai.
